Pyrroloquinoline quinone biosynthesis in Pseudomonas lini

Class: Cofactor biosynthesis. Proteins placed by automatic annotation (unreviewed entries).

Member: pyrroloquinoline-quinone synthase (EC 1.3.3.11). Genes: pqqC (SAMN04490191_1623, A0A0J6H9Q4), pqqC (SAMN04490191_3747, A0A0J6HLA5), pqqC (SAMN04490191_4592, A0A0J6KAL6)
  6-(2-amino-2-carboxyethyl)-7,8-dioxo-1,2,3,4,7,8-hexahydroquinoline-2,4-dicarboxylate + 3 O2 = pyrroloquinoline quinone + 2 H2O2 + 2 H2O + H(+) [RHEA:10692]
Member: PqqA peptide cyclase (EC 1.21.98.4). Genes: pqqE (SAMN04490191_1621, A0A0J6H2D1), pqqE (SAMN04490191_4591, A0A0J6H7L5), pqqE (SAMN04490191_3745, A0A0J6KG59)
  [PQQ precursor protein] + S-adenosyl-L-methionine = E-Y cross-linked-[PQQ precursor protein] + 5'-deoxyadenosine + L-methionine + H(+) [RHEA:56836]
Other members. Genes: SAMN04490191_1627 (A0A0J6H0H6), pqqB (SAMN04490191_4593, A0A0J6HES2), pqqD (SAMN04490191_3746, A0A0J6HKZ4), pqqB (SAMN04490191_3748, A0A0J6HMQ9), pqqB (SAMN04490191_1626, A0A0J6JW75), pqqD (SAMN04490191_1622, A0A0J6K5G4), pqqA (SAMN04490191_3749, A0A1H1Z1T3)
